AMP biosynthesis via de novo pathway in Azomonas macrocytogenes

Class: Purine metabolism. Proteins placed by automatic annotation (unreviewed entries).

Sub-pathway: AMP from IMP
Step 1 of 2: adenylosuccinate synthase (EC 6.3.4.4). Genes: purA (FHR87_000798, A0A839T383)
  IMP + L-aspartate + GTP = N(6)-(1,2-dicarboxyethyl)-AMP + GDP + phosphate + 2 H(+) [RHEA:15753]
Step 2 of 2: adenylosuccinate lyase (EC 4.3.2.2). Genes: FHR87_000011 (A0A839SW77)
  (2S)-2-[5-amino-1-(5-phospho-beta-D-ribosyl)imidazole-4-carboxamido]succinate = 5-amino-1-(5-phospho-beta-D-ribosyl)imidazole-4-carboxamide + fumarate [RHEA:23920]
  N(6)-(1,2-dicarboxyethyl)-AMP = fumarate + AMP [RHEA:16853]
